Organism: Leuconostoc fallax. Proteins placed by automatic annotation (unreviewed entries).

Sub-pathway: L-glutamate 5-semialdehyde from L-glutamate
Step 1 of 2: glutamate 5-kinase (EC 2.7.2.11). Genes: proB (C5L23_000992, A0A4R5NAL2)
  L-glutamate + ATP = L-glutamyl 5-phosphate + ADP [RHEA:14877]
Step 2 of 2: glutamate-5-semialdehyde dehydrogenase (EC 1.2.1.41). Genes: proA (C5L23_000991, A0A4R5NAK1)
  L-glutamate 5-semialdehyde + phosphate + NADP(+) = L-glutamyl 5-phosphate + NADPH + H(+) [RHEA:19541]

Sub-pathway: L-proline from L-glutamate 5-semialdehyde
Step 1 of 1: pyrroline-5-carboxylate reductase (EC 1.5.1.2). Genes: proC (C5L23_000108, A0A4R5N973)
  L-proline + NADP(+) = (S)-1-pyrroline-5-carboxylate + NADPH + 2 H(+) [RHEA:14109]
  L-proline + NAD(+) = (S)-1-pyrroline-5-carboxylate + NADH + 2 H(+) [RHEA:14105]

Pathway: L-proline biosynthesis (amino-acid biosynthesis) in Leuconostoc fallax.
